MapMan bin: Lipid metabolism > glycerolipid biosynthesis > phosphatidate > plastidial phosphatidate biosynthesis > lysophosphatidate acyltransferase (ATS2)
Species: Coffea canephora
Database: MapMan bin assignment (PLAZA 5.0)
Identifier: 5.2.1.1.3
Parent bin: Lipid metabolism > glycerolipid biosynthesis > phosphatidate > plastidial phosphatidate biosynthesis

Genes assigned to this bin (1):
- Cc06_g14900
